MapMan bin: Lipid metabolism > fatty acid biosynthesis > endoplasmic reticulum-localized fatty acid elongase (FAE) system > fatty acid elongation complex
Species: Setaria italica
Database: MapMan bin assignment (PLAZA 5.0)
Identifier: 5.1.6.1
Parent bin: Lipid metabolism > fatty acid biosynthesis > endoplasmic reticulum-localized fatty acid elongase (FAE) system
Child terms with annotated genes: Lipid metabolism > fatty acid biosynthesis > endoplasmic reticulum-localized fatty acid elongase (FAE) system > fatty acid elongation complex > 3-ketoacyl-CoA reductase (KCR) (9); Lipid metabolism > fatty acid biosynthesis > endoplasmic reticulum-localized fatty acid elongase (FAE) system > fatty acid elongation complex > 3-hydroxyacyl-CoA dehydratase (HCD) (2); Lipid metabolism > fatty acid biosynthesis > endoplasmic reticulum-localized fatty acid elongase (FAE) system > fatty acid elongation complex > enoyl-CoA reductase (ECR) (1); Lipid metabolism > fatty acid biosynthesis > endoplasmic reticulum-localized fatty acid elongase (FAE) system > fatty acid elongation complex > condensing enzyme activities (30)

Lipid metabolism > fatty acid biosynthesis > endoplasmic reticulum-localized fatty acid elongase (FAE) system > fatty acid elongation complex > 3-ketoacyl-CoA reductase (KCR) (9):
Seita.1G220600, Seita.2G268300, Seita.4G130400, Seita.4G130500, Seita.4G131100, Seita.7G142600, Seita.7G142900, Seita.7G143000, Seita.8G114900

Lipid metabolism > fatty acid biosynthesis > endoplasmic reticulum-localized fatty acid elongase (FAE) system > fatty acid elongation complex > 3-hydroxyacyl-CoA dehydratase (HCD) (2):
- Seita.5G103700
- Seita.5G103800

Lipid metabolism > fatty acid biosynthesis > endoplasmic reticulum-localized fatty acid elongase (FAE) system > fatty acid elongation complex > enoyl-CoA reductase (ECR) (1):
- Seita.5G103500

Lipid metabolism > fatty acid biosynthesis > endoplasmic reticulum-localized fatty acid elongase (FAE) system > fatty acid elongation complex > condensing enzyme activities (30):
Seita.1G042400, Seita.1G123100, Seita.1G308900, Seita.1G362000, Seita.2G154200, Seita.2G184500, Seita.2G279100, Seita.2G279200, Seita.3G103400, Seita.3G137500, Seita.3G142500, Seita.4G116200, Seita.4G116400, Seita.4G116700, Seita.4G225400, Seita.5G187600, Seita.5G187700, Seita.7G091200, Seita.7G091500, Seita.8G168900, Seita.9G126700, Seita.9G225000, Seita.9G263300, Seita.9G285300, Seita.9G383300,
Seita.9G383400, Seita.9G470700, Seita.9G487500, Seita.9G517700, Seita.9G531000
